Pentose phosphate pathway in Rhodovulum euryhalinum

Class: Carbohydrate degradation. Proteins placed by automatic annotation (unreviewed entries).

Sub-pathway: D-ribose 5-phosphate from D-ribulose 5-phosphate (non-oxidative stage)
Step 1 of 1: ribose-5-phosphate isomerase (EC 5.3.1.6). Genes: rpiA (EV655_10893, A0A4R2KEW1)
  aldehydo-D-ribose 5-phosphate = D-ribulose 5-phosphate [RHEA:14657]

Sub-pathway: D-glyceraldehyde 3-phosphate and beta-D-fructose 6-phosphate from D-ribose 5-phosphate and D-xylulose 5-phosphate (non-oxidative stage)
Step 2 of 3: transaldolase (EC 2.2.1.2). Genes: tal (EV655_10779, A0A4R2KKL6)
  D-sedoheptulose 7-phosphate + D-glyceraldehyde 3-phosphate = D-erythrose 4-phosphate + beta-D-fructose 6-phosphate [RHEA:17053]

Sub-pathway: D-ribulose 5-phosphate from D-glucose 6-phosphate (oxidative stage)
Step 1 of 3: glucose-6-phosphate dehydrogenase (NADP(+)) (EC 1.1.1.49); glucose-6-phosphate dehydrogenase [NAD(P)(+)] (EC 1.1.1.363). Genes: zwf (EV655_110140, A0A4R2KBZ6)
  D-glucose 6-phosphate + NADP(+) = 6-phospho-D-glucono-1,5-lactone + NADPH + H(+) [RHEA:15841]
Step 2 of 3: 6-phosphogluconolactonase (EC 3.1.1.31). Genes: pgl (EV655_110139, A0A4R2KAA7)
  6-phospho-D-glucono-1,5-lactone + H2O = 6-phospho-D-gluconate + H(+) [RHEA:12556]
